Organism: Sediminicurvatus halobius. Proteins placed by automatic annotation (unreviewed entries).

Other members. Genes: lspA (DEM34_02400, A0A2U2N7T5)

Pathway: lipoprotein biosynthesis (signal peptide cleavage) (protein modification) in Sediminicurvatus halobius.
